A KEGG organism pathway
Organism: Amycolatopsis nalaikhensis (Prokaryotes > Bacteria > Actinomycetota > Amycolatopsis)
Derived from the reference map by orthology, which does not show that the pathway is active here.
Only part of this genome's gene assignments is listed here.

Reactions
* 2-Oxo-3-hydroxy-4-phosphobutanoate <=> O-Phospho-4-hydroxy-L-threonine. O-Phospho-4-hydroxy-L-threonine + 2-Oxoglutarate <=> 2-Oxo-3-hydroxy-4-phosphobutanoate + L-Glutamate (R05085, EC 2.6.1.52). Catalysed by phosphoserine aminotransferase: serC (QP939_18640).
* D-Ribose 5-phosphate + D-Glyceraldehyde 3-phosphate + L-Glutamine => Pyridoxal phosphate. D-Ribose 5-phosphate + D-Glyceraldehyde 3-phosphate + L-Glutamine <=> Pyridoxal phosphate + L-Glutamate + 3 H2O + Orthophosphate (R10089, EC 4.3.3.6). Catalysed by pyridoxal 5'-phosphate synthase pdxS subunit: pdxS (QP939_37245); pyridoxal 5'-phosphate synthase pdxT subunit: pdxT (QP939_37270).

This pathway is Vitamin B6 metabolism - Amycolatopsis nalaikhensis.
KEGG pathway anw00750
Class: Metabolism > Metabolism of cofactors and vitamins

Modules complete in this genome
* Pyridoxal phosphate biosynthesis, R5P + glyceraldehyde-3P + glutamine => pyridoxal-P (M00916)
